EMBL GEMs Azospirillum brasilense Sp 7: Aromatic Acid Breakdown
Organism: Azospirillum brasilense Sp 7
3 reactions and 3 genes.
The model file names no subsystems; reactions are grouped by the subsystem or pathway that their identifiers have in BiGG, VMH, KEGG or MetaCyc, so a group may be only a fragment of its pathway.

1. HPA permease
   H+ [periplasm] + 3 Hydroxyphenylacetic acid [periplasm] => H+ [cytosol] + 3 Hydroxyphenylacetic acid [cytosol]
   Genes: OH82_RS32050 [WP_035682730_1]

2. HPA monooxygenase, EC 1.14.14.9
   H+ + NADH + O2 + 3 Hydroxyphenylacetic acid => H2O + NAD+ + 3-4-Dihydroxyphenylacetate  (cytosol)

3. Phenylacetic acid transport via outer membrane porin
   Phenylacetic acid [extracellular space] <=> Phenylacetic acid [periplasm]
   Genes: WP_035674344.1 or OH82_RS04585 [WP_059398774_1]

Genes: OH82_RS32050, WP_035674344.1, OH82_RS04585